Glutathione metabolism - Aquipseudomonas campi
KEGG pathway pcam00480
Organism: Aquipseudomonas campi (Prokaryotes > Bacteria > other Gammaproteobacteria > Aquipseudomonas)
Derived from the reference map by orthology, which does not show that the pathway is active here.
Class: Metabolism > Metabolism of other amino acids

[Glutathione biosynthesis, glutamate => glutathione (module M00118, complete in this genome)]
1. L-Glutamate => gamma-L-Glutamyl-L-cysteine. ATP + L-Glutamate + L-Cysteine <=> ADP + Orthophosphate + gamma-L-Glutamyl-L-cysteine (R00894, EC 6.3.2.2). Catalysed by glutamate---cysteine ligase: gshA (HNE05_16370).
2. gamma-L-Glutamyl-L-cysteine => Glutathione. ATP + gamma-L-Glutamyl-L-cysteine + Glycine <=> ADP + Orthophosphate + Glutathione (R00497, EC 6.3.2.3). Catalysed by glutathione synthase: gshB (HNE05_16810).

[Further reactions]
- 5-Oxoproline => L-Glutamate. ATP + 5-Oxoproline + 2 H2O <=> ADP + Orthophosphate + L-Glutamate (R00251, EC 3.5.2.9). Catalysed by 5-oxoprolinase (ATP-hydrolysing) subunit A: HNE05_01555.
- NADPH + Glutathione disulfide => NADP+ + Glutathione. 2 Glutathione + NADP+ <=> Glutathione disulfide + NADPH + H+ (R00115, EC 1.8.1.7). Catalysed by glutathione reductase (NADPH): gorA (HNE05_07655).
- Glutathione => Glutathione disulfide. Hydrogen peroxide + 2 Glutathione <=> Glutathione disulfide + 2 H2O (R00274, EC 1.11.1.9). Catalysed by glutathione peroxidase: HNE05_04945, HNE05_09425, HNE05_11960.
- Glutathione => Cys-Gly + L-Glutamate. Glutathione + H2O <=> Cys-Gly + L-Glutamate (R00494, EC 3.4.19.13). Catalysed by gamma-glutamyltranspeptidase / glutathione hydrolase: ggt (HNE05_19270).
- Cys-Gly => Glycine + L-Cysteine. Cys-Gly + H2O <=> L-Cysteine + Glycine (R00899, EC 3.4.11.1, 3.4.11.2). Catalysed by leucyl aminopeptidase: HNE05_02720; aminopeptidase N: pepN (HNE05_10125).
- Glutathione + L-Amino acid => (5-L-Glutamyl)-L-amino acid + Cys-Gly. Glutathione + L-Amino acid <=> Cys-Gly + (5-L-Glutamyl)-L-amino acid (R01262, EC 2.3.2.2). Catalysed by gamma-glutamyltranspeptidase / glutathione hydrolase: ggt.
- RX + Glutathione => R-S-Glutathione. RX + Glutathione <=> Halide + R-S-Glutathione (R03522, EC 2.5.1.18). Catalysed by glutathione S-transferase: HNE05_13845, HNE05_16690, HNE05_03785, HNE05_07845, HNE05_08400, HNE05_08605.
- R-S-Glutathione => R-S-Cysteinylglycine + L-Glutamate. R-S-Glutathione + H2O <=> R-S-Cysteinylglycine + L-Glutamate (R03916, EC 2.3.2.2). Catalysed by gamma-glutamyltranspeptidase / glutathione hydrolase: ggt.
- R-S-Cysteinylglycine => S-Substituted L-cysteine + Glycine. R-S-Cysteinylglycine + H2O <=> S-Substituted L-cysteine + Glycine (R04951, EC 3.4.11.1, 3.4.11.2). Catalysed by leucyl aminopeptidase: HNE05_02720; aminopeptidase N: pepN.
- NADP+ => NADPH. Isocitrate + NADP+ <=> 2-Oxoglutarate + CO2 + NADPH + H+ (R00267, EC 1.1.1.42). Catalysed by isocitrate dehydrogenase: icd (HNE05_08800).
- NADP+ => NADPH. beta-D-Glucose 6-phosphate + NADP+ <=> D-Glucono-1,5-lactone 6-phosphate + NADPH + H+ (R02736, EC 1.1.1.363, 1.1.1.49). Catalysed by glucose-6-phosphate 1-dehydrogenase: HNE05_18405.
- L-Ornithine => Putrescine. L-Ornithine <=> Putrescine + CO2 (R00670, EC 4.1.1.17). Catalysed by ornithine decarboxylase: HNE05_01535.
- Putrescine => Spermidine. S-Adenosylmethioninamine + Putrescine <=> 5'-Methylthioadenosine + Spermidine (R01920, EC 2.5.1.16). Catalysed by spermidine synthase: speE (HNE05_06375).
- Cadaverine => Aminopropylcadaverine. S-Adenosylmethioninamine + Cadaverine <=> 5'-Methylthioadenosine + Aminopropylcadaverine (R08359, EC 2.5.1.16). Catalysed by spermidine synthase: speE.

[Modules complete in this genome]
- Glutathione biosynthesis, glutamate => glutathione (M00118)
